Organism: Fragaria vesca subsp. Vesca
Source: Fvesca_vescaCyc enzyme list, placed on PMN pathways by enzyme name (computationally predicted pathway/genome database)

Reaction steps:
1. acetyl-CoA + L-glutamate => N-acetyl-L-glutamate + coenzyme A + H+ (EC 2.3.1.1)
   enzyme: N-acetylglutamate synthase, encoded by FvH4_7g16532, FvH4_7g16533, FvH4_1g17420, FvH4_1g17820, FvH4_1g17830, FvH4_6g14300
2. N-acetyl-L-glutamate + ATP => N-acetylglutamyl-phosphate + ADP (EC 2.7.2.8)
   enzyme: acetylglutamate kinase, encoded by FvH4_2g30500
   follows step 5
3. H+ + N-acetylglutamyl-phosphate + NADPH => N-acetyl-L-glutamate 5-semialdehyde + NADP+ + phosphate (EC 1.2.1.38)
   enzyme: N-acetylglutamylphosphate reductase, encoded by FvH4_2g07021
4. L-glutamate + N-acetyl-L-glutamate 5-semialdehyde <=> N-acetyl-L-ornithine + 2-oxoglutarate (EC 2.6.1.11)
   enzyme: N-acetylornithine aminotransferase, encoded by FvH4_3g15500, FvH4_6g29020
5. L-glutamate + N-acetyl-L-ornithine => N-acetyl-L-glutamate + L-ornithine (EC 2.3.1.35)
   enzyme: acetylornithine acetyltransferase, encoded by FvH4_6g14300
6. 2 ATP + L-glutamine + hydrogen carbonate + H2O => L-glutamate + carbamoyl phosphate + 2 ADP + phosphate + 2 H+ (EC 6.3.5.5)
   enzyme: carbamoyl phosphate synthetase, encoded by FvH4_3g43670, FvH4_5g29030, FvH4_1g25660
7. L-ornithine + carbamoyl phosphate <=> H+ + L-citrulline + phosphate (EC 2.1.3.3)
   enzyme: ornithine carbamoyltransferase, encoded by FvH4_2g39540
   follows step 5
8. L-aspartate + L-citrulline + ATP => H+ + L-arginino-succinate + diphosphate + AMP (EC 6.3.4.5)
   enzyme: argininosuccinate synthase, encoded by FvH4_5g06920, FvH4_5g06980, FvH4_5g07910, FvH4_5g30030
9. L-arginino-succinate => L-arginine + fumarate (EC 4.3.2.1)
   enzyme: argininosuccinate lyase, encoded by FvH4_5g34710

Genes (19): FvH4_7g16532, FvH4_7g16533, FvH4_1g17420, FvH4_1g17820, FvH4_1g17830, FvH4_6g14300, FvH4_2g30500, FvH4_2g07021, FvH4_3g15500, FvH4_6g29020, FvH4_3g43670, FvH4_5g29030, FvH4_1g25660, FvH4_2g39540, FvH4_5g06920, FvH4_5g06980, FvH4_5g07910, FvH4_5g30030, FvH4_5g34710

This is the pathway L-arginine biosynthesis II (acetyl cycle)

Identifier: ARGSYNBSUB-PWY
Pathway class: L-arginine Biosynthesis
Linked pathways: L-glutamate -> L-glutamate Biosynthesis
Evidence in the reference record: computational

Summary (from the reference record of this pathway):
In bacteria, fungi and plants, arginine is synthesized from ornithine. Ornithine can be formed either from the liner pathway (arginine biosynthesis I (via L-ornithine)), or from the cyclic pathway (depicted here). In the linear pathway, acetylornithine deacetylase (NAOD) is required for releasing ornithine from acetylornithine. NAOD activity has not been reported in plants. In the cyclic pathway, acetylornithine:N-acetylglutamate actyltransferase is required for releasing ornithine from acetylornithine. Arabidopsis homologs have been identified for catalyzing each of the steps in arginine biosynthesis. Yet, none has been demonstrated with enzyme activity experimentally.
